Sec pathway in Parazoarcus communis TSPY31

Genome GCF_003111645.1 (Betaproteobacteria); 8 of 9 orthologous groups present.

- SecA, Preprotein translocase subunit SecA (COG0653): CEW83_RS18480 (WP_108950668.1, 907 aa)
- SecB, Preprotein translocase subunit SecB (COG1952): CEW83_RS20745 (WP_108951059.1, 152 aa)
- SecE, Preprotein translocase subunit SecE (COG0690): CEW83_RS11955 (WP_108949547.1, 115 aa)
- SecG, Protein translocase subunit SecG (COG1314): CEW83_RS00050 (WP_108947524.1, 120 aa)
- SecY, Preprotein translocase subunit SecY (COG0201): CEW83_RS11790 (WP_108949515.1, 441 aa)
- Srp, Signal recognition particle GTPase Srp/Ffh (COG0541): CEW83_RS10620 (WP_108949315.1, 455 aa)
- FtsY, Signal recognition particle GTPase FtsY (COG0552): CEW83_RS11125 (WP_108949401.1, 397 aa)
- YidC, Membrane protein insertase Oxa1/YidC/SpoIIIJ (COG0706): CEW83_RS14070 (WP_108949904.1, 547 aa)
Not found in this genome: Oxa1 (COG1422)
